PHAs Metabolism in Lactobacillus pasteurii DSM 23907 CRBIP 24 76 type strain CRBIP 24 76
Subsystem of EMBL GEMs Lactobacillus pasteurii DSM 23907 CRBIP 24 76 type strain CRBIP 24 76, a genome-scale metabolic model of Lactobacillus pasteurii DSM 23907 CRBIP 24 76 type strain CRBIP 24 76. It holds 4 reactions.
The model file names no subsystems; reactions are grouped by the subsystem or pathway that their identifiers have in BiGG, VMH, KEGG or MetaCyc, so a group may be only a fragment of its pathway.

reaction | equation | compartment | EC | gene rule | PMID
3HAACOAT100: 3 Hydroxyacyl ACPCoA Transacylase | (R)-3-Hydroxydecanoyl-[acyl-carrier protein] + CoA ⇌ Acyl carrier protein + (R)-Hydroxydecanoyl-CoA | cytosol | - | - | -
3HAACOAT140: 3 Hydroxyacyl ACPCoA Transacylase | (R)-3-Hydroxytetradecanoyl-[acyl-carrier protein] + CoA ⇌ Acyl carrier protein + (R)-3-hydroxytetradecanoyl-coa | cytosol | - | - | -
RHACOAR140: 3R  3 Hydroxyacyl CoANADP oxidoreductase | 3-Oxotetradecanoyl-CoA + H+ + NADPH ⇌ NADP+ + (R)-3-hydroxytetradecanoyl-coa | cytosol | 1.1.1.36 | - | -
RHACOAR100: 3R  3 Hydroxyacyl CoANADP oxidoreductase | 3-Oxodecanoyl-CoA + H+ + NADPH ⇌ NADP+ + (R)-Hydroxydecanoyl-CoA | cytosol | 1.1.1.36 | - | -